# Predicted complex CPM-RALA-SORD
Organism: Homo sapiens
Complex Portal accession: CPX-23993

Components:
RALA (Ras-related protein Ral-A, UniProt P11233)
CPM (Carboxypeptidase M, UniProt P14384)
SORD (Sorbitol dehydrogenase, UniProt Q00796)

hu.MAP: huMAP3_04177.1
Evidence: machine learning method evidence used in automatic assertion (ECO:0008004)